One subsystem of AGORA2 Virgibacillus massiliensis MGYG HGUT 01470, a genome-scale metabolic model of Virgibacillus massiliensis MGYG HGUT 01470, version 2.01: 57 reactions and 36 genes.

1. 2,3-Cyclic UMP 3-nucleotidohydrolase, EC 3.1.4.16
   2,3-cyclic UMP(1-) + H2O => 3-UMP(2-) + H+  (cytosol)
   Genes: Virgibacillus_massiliensis_MGYG_HGUT_01470__.RAST.CDS.3266

2. 2,3-Cyclic CMP 3-nucleotidohydrolase, EC 3.1.4.16
   2,3-Cyclic CMP + H2O => 3-cmp + H+  (cytosol)
   Genes: Virgibacillus_massiliensis_MGYG_HGUT_01470__.RAST.CDS.3266

3. 2,3-Cyclic AMP 3-nucleotidohydrolase, EC 3.1.4.16
   2,3-Cyclic AMP + H2O => 3-AMP(2-) + H+  (cytosol)
   Genes: Virgibacillus_massiliensis_MGYG_HGUT_01470__.RAST.CDS.3266

4. 2,3-Cyclic GMP 3-nucleotidohydrolase, EC 3.1.4.16
   2,3-Cyclic GMP + H2O => 3-GMP + H+  (cytosol)
   Genes: Virgibacillus_massiliensis_MGYG_HGUT_01470__.RAST.CDS.3266

5. Adenylate Kinase, EC 2.7.4.3
   AMP + ATP <=> 2 ADP  (cytosol)
   Genes: Virgibacillus_massiliensis_MGYG_HGUT_01470__.RAST.CDS.3761

6. adenylate kinase (Inorganic triphosphate), EC 2.7.4.3
   AMP + triphosphate(5-) <=> ADP + Diphosphate  (cytosol)
   Genes: Virgibacillus_massiliensis_MGYG_HGUT_01470__.RAST.CDS.3761

7. Adenylate Cyclase, EC 4.6.1.1
   ATP => 3,5-cyclic AMP(1-) + Diphosphate  (cytosol)
   Genes: Virgibacillus_massiliensis_MGYG_HGUT_01470__.RAST.CDS.2968 or Virgibacillus_massiliensis_MGYG_HGUT_01470__.RAST.CDS.2968

8. ADPribose Diphosphatase, EC 3.6.1.13
   ADPribose + H2O => AMP + 2 H+ + alpha-D-Ribose 5-phosphate  (cytosol)
   Genes: Virgibacillus_massiliensis_MGYG_HGUT_01470__.RAST.CDS.2042

9. 3, 5-Bisphosphate Nucleotidase, EC 3.1.3.7, 3.1.3.97
   H2O + adenosine 3,5-bismonophosphate(4-) => AMP + phosphate  (cytosol)

10. ATPcytidine 5-Phosphotransferase, EC 2.7.1.213, 2.7.1.48
   ATP + Cytidine => ADP + CMP + H+  (cytosol)
   Genes: Virgibacillus_massiliensis_MGYG_HGUT_01470__.RAST.CDS.1791

11. cytidine kinase (GTP), EC 2.7.1.213, 2.7.1.48
   Cytidine + GTP => CMP + GDP + H+  (cytosol)
   Genes: Virgibacillus_massiliensis_MGYG_HGUT_01470__.RAST.CDS.1791

12. Cytidylate Kinase (CMP), EC 2.7.4.14, 2.7.4.25
   ATP + CMP <=> ADP + CDP  (cytosol)
   Genes: Virgibacillus_massiliensis_MGYG_HGUT_01470__.RAST.CDS.2093

13. Nucleoside-Diphosphate Kinase (ATP:CDP), EC 2.7.4.6
   ATP + CDP <=> ADP + CTP  (cytosol)
   Genes: Virgibacillus_massiliensis_MGYG_HGUT_01470__.RAST.CDS.2110

14. Ribonucleoside-Diphosphate Reductase (CDP), EC 1.17.4.1
   CDP + Reduced thioredoxin => dCDP + H2O + Oxidized thioredoxin  (cytosol)
   Genes: (Virgibacillus_massiliensis_MGYG_HGUT_01470__.RAST.CDS.430 or Virgibacillus_massiliensis_MGYG_HGUT_01470__.RAST.CDS.4141) or (Virgibacillus_massiliensis_MGYG_HGUT_01470__.RAST.CDS.4143 or Virgibacillus_massiliensis_MGYG_HGUT_01470__.RAST.CDS.428)

15. Cytidylate Kinase (dCMP), EC 2.7.4.13, 2.7.4.14, 2.7.4.25
   ATP + dCMP <=> ADP + dCDP  (cytosol)
   Genes: Virgibacillus_massiliensis_MGYG_HGUT_01470__.RAST.CDS.2093

16. Nucleoside-Diphosphate Kinase (ATP:dCDP), EC 2.7.4.6
   ATP + dCDP <=> ADP + dCTP  (cytosol)
   Genes: Virgibacillus_massiliensis_MGYG_HGUT_01470__.RAST.CDS.2110

17. Deoxyuridine Kinase (ATP:Deoxyuridine), EC 2.7.1.145, 2.7.1.21
   ATP + Deoxyuridine => ADP + dUMP + H+  (cytosol)
   Genes: Virgibacillus_massiliensis_MGYG_HGUT_01470__.RAST.CDS.557

18. Thymidylate Synthase, EC 2.1.1.45
   dUMP + 5,10-Methylenetetrahydrofolate => 7,8-Dihydrofolate + dTMP  (cytosol)
   Genes: Virgibacillus_massiliensis_MGYG_HGUT_01470__.RAST.CDS.2161

19. DTMP Kinase, EC 2.7.4.12, 2.7.4.13, 2.7.4.9
   ATP + dTMP => ADP + dTDP  (cytosol)
   Genes: Virgibacillus_massiliensis_MGYG_HGUT_01470__.RAST.CDS.50

20. Nucleoside-Diphosphate Kinase (ATP:dTDP), EC 2.7.4.6
   ATP + dTDP <=> ADP + dTTP  (cytosol)
   Genes: Virgibacillus_massiliensis_MGYG_HGUT_01470__.RAST.CDS.2110

21. Deoxyuridine Phosphorylase, EC 2.4.2.1, 2.4.2.2, 2.4.2.3, 2.4.2.4
   Deoxyuridine + phosphate <=> 2-Deoxy-D-ribose 1-phosphate + uracil  (cytosol)
   Genes: (Virgibacillus_massiliensis_MGYG_HGUT_01470__.RAST.CDS.948 or Virgibacillus_massiliensis_MGYG_HGUT_01470__.RAST.CDS.2049 or Virgibacillus_massiliensis_MGYG_HGUT_01470__.RAST.CDS.1519) or Virgibacillus_massiliensis_MGYG_HGUT_01470__.RAST.CDS.2050

22. Guanylate Kinase (GMP:ATP), EC 2.7.4.8
   ATP + GMP <=> ADP + GDP  (cytosol)
   Genes: Virgibacillus_massiliensis_MGYG_HGUT_01470__.RAST.CDS.2489 or Virgibacillus_massiliensis_MGYG_HGUT_01470__.RAST.CDS.4125

23. GMP Reductase, EC 1.7.1.7
   GMP + 2 H+ + NADPH => IMP + NADP+ + Ammonium  (cytosol)
   Genes: Virgibacillus_massiliensis_MGYG_HGUT_01470__.RAST.CDS.210

24. Adenylosuccinate Synthase, EC 6.3.4.4
   L-aspartate + GTP + IMP => N6-(1,2-Dicarboxyethyl)-AMP + GDP + 2 H+ + phosphate  (cytosol)
   Genes: Virgibacillus_massiliensis_MGYG_HGUT_01470__.RAST.CDS.135

25. IMP Dehydrogenase, EC 1.1.1.205
   H2O + IMP + NAD+ => H+ + NADH + Xanthosine 5-phosphate  (cytosol)
   Genes: Virgibacillus_massiliensis_MGYG_HGUT_01470__.RAST.CDS.2597 or Virgibacillus_massiliensis_MGYG_HGUT_01470__.RAST.CDS.98

26. 5-Nucleotidase (XMP), EC 3.1.3.5
   H2O + Xanthosine 5-phosphate => phosphate + xanthosine  (cytosol)
   Genes: Virgibacillus_massiliensis_MGYG_HGUT_01470__.RAST.CDS.3435

27. Purine-Nucleoside Phosphorylase (Xanthosine), EC 2.4.2.-, 2.4.2.1
   phosphate + xanthosine <=> alpha-D-Ribose 1-phosphate + Xanthine  (cytosol)
   Genes: Virgibacillus_massiliensis_MGYG_HGUT_01470__.RAST.CDS.2049 or Virgibacillus_massiliensis_MGYG_HGUT_01470__.RAST.CDS.1519 or Virgibacillus_massiliensis_MGYG_HGUT_01470__.RAST.CDS.948

28. Purine-Nucleoside Phosphorylase (Adenosine), EC 2.4.2.1
   Adenosine + phosphate <=> Adenine + alpha-D-Ribose 1-phosphate  (cytosol)
   Genes: Virgibacillus_massiliensis_MGYG_HGUT_01470__.RAST.CDS.948 or Virgibacillus_massiliensis_MGYG_HGUT_01470__.RAST.CDS.2049 or Virgibacillus_massiliensis_MGYG_HGUT_01470__.RAST.CDS.1519

29. adenine deaminase, EC 3.5.4.2
   Adenine + H2O + H+ => Hypoxanthine + Ammonium  (cytosol)
   Genes: Virgibacillus_massiliensis_MGYG_HGUT_01470__.RAST.CDS.3585 or Virgibacillus_massiliensis_MGYG_HGUT_01470__.RAST.CDS.4087 or Virgibacillus_massiliensis_MGYG_HGUT_01470__.RAST.CDS.822

30. Xanthosine hydrolase, EC 3.2.2.8
   H2O + xanthosine => D-ribose + Xanthine  (cytosol)
   Genes: Virgibacillus_massiliensis_MGYG_HGUT_01470__.RAST.CDS.3164 or Virgibacillus_massiliensis_MGYG_HGUT_01470__.RAST.CDS.3163 or Virgibacillus_massiliensis_MGYG_HGUT_01470__.RAST.CDS.1398

31. Inosine hydrolase, EC 3.2.2.8
   H2O + Inosine => Hypoxanthine + D-ribose  (cytosol)
   Genes: Virgibacillus_massiliensis_MGYG_HGUT_01470__.RAST.CDS.3164 or Virgibacillus_massiliensis_MGYG_HGUT_01470__.RAST.CDS.1398 or Virgibacillus_massiliensis_MGYG_HGUT_01470__.RAST.CDS.3163

32. Nucleoside-Diphosphate Kinase (ATP:GDP), EC 2.7.4.6
   ATP + GDP <=> ADP + GTP  (cytosol)
   Genes: Virgibacillus_massiliensis_MGYG_HGUT_01470__.RAST.CDS.2110

33. Nucleoside-Diphosphate Kinase (ATP:UDP), EC 2.7.4.6
   ATP + UDP <=> ADP + UTP  (cytosol)
   Genes: Virgibacillus_massiliensis_MGYG_HGUT_01470__.RAST.CDS.2110

34. CTP Synthase (NH3), EC 6.3.4.2
   ATP + Ammonium + UTP => ADP + CTP + 2 H+ + phosphate  (cytosol)
   Genes: Virgibacillus_massiliensis_MGYG_HGUT_01470__.RAST.CDS.549

35. UTPcytidine 5-phosphotransferase, EC 2.7.1.48
   Cytidine + UTP => CMP + H+ + UDP  (cytosol)
   Genes: Virgibacillus_massiliensis_MGYG_HGUT_01470__.RAST.CDS.1791

36. 5-Nucleotidase (AMP), EC 3.1.3.5
   AMP + H2O => Adenosine + phosphate  (cytosol)
   Genes: Virgibacillus_massiliensis_MGYG_HGUT_01470__.RAST.CDS.3435

37. 5-Nucleotidase (GMP), EC 3.1.3.5
   GMP + H2O => Guanosine + phosphate  (cytosol)
   Genes: Virgibacillus_massiliensis_MGYG_HGUT_01470__.RAST.CDS.3435

38. Guanosine ribohydrolase, EC 3.2.2.1
   Guanosine + H2O => Guanine + D-ribose  (cytosol)
   Genes: Virgibacillus_massiliensis_MGYG_HGUT_01470__.RAST.CDS.3164 or Virgibacillus_massiliensis_MGYG_HGUT_01470__.RAST.CDS.1398 or Virgibacillus_massiliensis_MGYG_HGUT_01470__.RAST.CDS.3163

39. Ribonucleoside-Diphosphate Reductase (ADP), EC 1.17.4.1
   ADP + Reduced thioredoxin => dADP + H2O + Oxidized thioredoxin  (cytosol)
   Genes: (Virgibacillus_massiliensis_MGYG_HGUT_01470__.RAST.CDS.430 or Virgibacillus_massiliensis_MGYG_HGUT_01470__.RAST.CDS.4141) or (Virgibacillus_massiliensis_MGYG_HGUT_01470__.RAST.CDS.428 or Virgibacillus_massiliensis_MGYG_HGUT_01470__.RAST.CDS.4143)

40. guanylate kinase (GMPdATP), EC 2.7.4.8
   dATP + GMP <=> dADP + GDP  (cytosol)
   Genes: Virgibacillus_massiliensis_MGYG_HGUT_01470__.RAST.CDS.4125 or Virgibacillus_massiliensis_MGYG_HGUT_01470__.RAST.CDS.2489

41. Nucleoside-Diphosphate Kinase (ATP:dADP), EC 2.7.4.6
   ATP + dADP <=> ADP + dATP  (cytosol)
   Genes: Virgibacillus_massiliensis_MGYG_HGUT_01470__.RAST.CDS.2110

42. ATP:AMP Phosphotransferase Ec:2.7.4.11
   ATP + dAMP(2-) <=> ADP + dADP  (cytosol)
   Genes: Virgibacillus_massiliensis_MGYG_HGUT_01470__.RAST.CDS.3761

43. Ribonucleoside-Diphosphate Reductase (GDP), EC 1.17.4.1
   GDP + Reduced thioredoxin => dGDP + H2O + Oxidized thioredoxin  (cytosol)
   Genes: (Virgibacillus_massiliensis_MGYG_HGUT_01470__.RAST.CDS.4141 or Virgibacillus_massiliensis_MGYG_HGUT_01470__.RAST.CDS.430) or (Virgibacillus_massiliensis_MGYG_HGUT_01470__.RAST.CDS.4143 or Virgibacillus_massiliensis_MGYG_HGUT_01470__.RAST.CDS.428)

44. Deoxyguanylate Kinase (dGMP:ATP), EC 2.7.4.12, 2.7.4.13, 2.7.4.8
   ATP + dGMP <=> ADP + dGDP  (cytosol)
   Genes: Virgibacillus_massiliensis_MGYG_HGUT_01470__.RAST.CDS.2489 or Virgibacillus_massiliensis_MGYG_HGUT_01470__.RAST.CDS.4125

45. Nucleoside-Diphosphate Kinase (ATP:dGDP), EC 2.7.4.6
   ATP + dGDP <=> ADP + dGTP  (cytosol)
   Genes: Virgibacillus_massiliensis_MGYG_HGUT_01470__.RAST.CDS.2110

46. Ribonucleoside-Diphosphate Reductase (UDP), EC 1.17.4.1
   Reduced thioredoxin + UDP => dUDP + H2O + Oxidized thioredoxin  (cytosol)
   Genes: (Virgibacillus_massiliensis_MGYG_HGUT_01470__.RAST.CDS.4141 or Virgibacillus_massiliensis_MGYG_HGUT_01470__.RAST.CDS.430) or (Virgibacillus_massiliensis_MGYG_HGUT_01470__.RAST.CDS.4143 or Virgibacillus_massiliensis_MGYG_HGUT_01470__.RAST.CDS.428)

47. Nucleoside-Diphosphate Kinase (ATP:dUDP), EC 2.7.4.6
   ATP + dUDP <=> ADP + dUTP  (cytosol)
   Genes: Virgibacillus_massiliensis_MGYG_HGUT_01470__.RAST.CDS.2110

48. Sulfate Adenylyltransferase, EC 2.7.7.4
   ATP + H+ + sulfate => 5-adenylyl sulfate(2-) + Diphosphate  (cytosol)
   Genes: Virgibacillus_massiliensis_MGYG_HGUT_01470__.RAST.CDS.161

49. Adenylyl-Sulfate Kinase, EC 2.7.1.25
   5-adenylyl sulfate(2-) + ATP => ADP + H+ + Phosphoadenosine phosphosulfate  (cytosol)
   Genes: Virgibacillus_massiliensis_MGYG_HGUT_01470__.RAST.CDS.162

50. Thymidine Kinase (ATP:Thymidine), EC 2.7.1.145, 2.7.1.21
   ATP + Thymidine => ADP + dTMP + H+  (cytosol)
   Genes: Virgibacillus_massiliensis_MGYG_HGUT_01470__.RAST.CDS.557

51. uridylate kinase (UMP), EC 2.7.4.22
   ATP + UMP => ADP + UDP  (cytosol)

52. ITPcytidine 5-phosphotransferase, EC 2.7.4.14
   Cytidine + ITP(3-) => CMP + H+ + IDP(3-)  (cytosol)
   Genes: Virgibacillus_massiliensis_MGYG_HGUT_01470__.RAST.CDS.2093

53. Nucleoside-Diphosphate Kinase (ATP:IDP), EC 2.7.4.6
   ATP + IDP(3-) <=> ADP + ITP(3-)  (cytosol)
   Genes: Virgibacillus_massiliensis_MGYG_HGUT_01470__.RAST.CDS.2110

54. Deoxyadenosine Kinase, EC 2.7.1.145, 2.7.1.74, 2.7.1.76
   ATP + 2-deoxyadenosine => ADP + dAMP(2-) + H+  (cytosol)
   Genes: (Virgibacillus_massiliensis_MGYG_HGUT_01470__.RAST.CDS.80 or Virgibacillus_massiliensis_MGYG_HGUT_01470__.RAST.CDS.81) and (Virgibacillus_massiliensis_MGYG_HGUT_01470__.RAST.CDS.80 or Virgibacillus_massiliensis_MGYG_HGUT_01470__.RAST.CDS.81)

55. 5-Nucleotidase (dAMP), EC 3.1.3.5, 3.1.3.89
   dAMP(2-) + H2O => 2-deoxyadenosine + phosphate  (cytosol)
   Genes: Virgibacillus_massiliensis_MGYG_HGUT_01470__.RAST.CDS.3435

56. 5-Nucleotidase (dGMP), EC 3.1.3.5, 3.1.3.89
   dGMP + H2O => Deoxyguanosine + phosphate  (cytosol)
   Genes: Virgibacillus_massiliensis_MGYG_HGUT_01470__.RAST.CDS.3435

57. ATP:Deoxyguanosine 5-Phosphotransferase, EC 2.7.1.113
   ATP + Deoxyguanosine => ADP + dGMP + H+  (cytosol)
   Genes: (Virgibacillus_massiliensis_MGYG_HGUT_01470__.RAST.CDS.81 or Virgibacillus_massiliensis_MGYG_HGUT_01470__.RAST.CDS.80) and (Virgibacillus_massiliensis_MGYG_HGUT_01470__.RAST.CDS.81 or Virgibacillus_massiliensis_MGYG_HGUT_01470__.RAST.CDS.80)

Genes: Virgibacillus_massiliensis_MGYG_HGUT_01470__.RAST.CDS.3266, Virgibacillus_massiliensis_MGYG_HGUT_01470__.RAST.CDS.3585, Virgibacillus_massiliensis_MGYG_HGUT_01470__.RAST.CDS.4087, Virgibacillus_massiliensis_MGYG_HGUT_01470__.RAST.CDS.822, Virgibacillus_massiliensis_MGYG_HGUT_01470__.RAST.CDS.3761, Virgibacillus_massiliensis_MGYG_HGUT_01470__.RAST.CDS.2968, Virgibacillus_massiliensis_MGYG_HGUT_01470__.RAST.CDS.2042, Virgibacillus_massiliensis_MGYG_HGUT_01470__.RAST.CDS.162, Virgibacillus_massiliensis_MGYG_HGUT_01470__.RAST.CDS.135, Virgibacillus_massiliensis_MGYG_HGUT_01470__.RAST.CDS.549, Virgibacillus_massiliensis_MGYG_HGUT_01470__.RAST.CDS.1791, Virgibacillus_massiliensis_MGYG_HGUT_01470__.RAST.CDS.2093, Virgibacillus_massiliensis_MGYG_HGUT_01470__.RAST.CDS.80, Virgibacillus_massiliensis_MGYG_HGUT_01470__.RAST.CDS.81, Virgibacillus_massiliensis_MGYG_HGUT_01470__.RAST.CDS.2489, Virgibacillus_massiliensis_MGYG_HGUT_01470__.RAST.CDS.4125, Virgibacillus_massiliensis_MGYG_HGUT_01470__.RAST.CDS.50, Virgibacillus_massiliensis_MGYG_HGUT_01470__.RAST.CDS.557, Virgibacillus_massiliensis_MGYG_HGUT_01470__.RAST.CDS.948, Virgibacillus_massiliensis_MGYG_HGUT_01470__.RAST.CDS.2049, Virgibacillus_massiliensis_MGYG_HGUT_01470__.RAST.CDS.1519, Virgibacillus_massiliensis_MGYG_HGUT_01470__.RAST.CDS.2050, Virgibacillus_massiliensis_MGYG_HGUT_01470__.RAST.CDS.210, Virgibacillus_massiliensis_MGYG_HGUT_01470__.RAST.CDS.3164, Virgibacillus_massiliensis_MGYG_HGUT_01470__.RAST.CDS.1398, Virgibacillus_massiliensis_MGYG_HGUT_01470__.RAST.CDS.3163, Virgibacillus_massiliensis_MGYG_HGUT_01470__.RAST.CDS.2597, Virgibacillus_massiliensis_MGYG_HGUT_01470__.RAST.CDS.98, Virgibacillus_massiliensis_MGYG_HGUT_01470__.RAST.CDS.2110, Virgibacillus_massiliensis_MGYG_HGUT_01470__.RAST.CDS.3435, Virgibacillus_massiliensis_MGYG_HGUT_01470__.RAST.CDS.430, Virgibacillus_massiliensis_MGYG_HGUT_01470__.RAST.CDS.4141, Virgibacillus_massiliensis_MGYG_HGUT_01470__.RAST.CDS.428, Virgibacillus_massiliensis_MGYG_HGUT_01470__.RAST.CDS.4143, Virgibacillus_massiliensis_MGYG_HGUT_01470__.RAST.CDS.161, Virgibacillus_massiliensis_MGYG_HGUT_01470__.RAST.CDS.2161

Subsystem: Nucleotide interconversion